Integrated stress response (ISR) signaling pathway - Candidatus Nanogingivalaceae bacterium JCVI_28_bin.11
KEGG pathway nbj04156
Organism: Candidatus Nanogingivalaceae bacterium JCVI_28_bin.11 (Prokaryotes > Bacteria > Bacteria incertae sedis > unclassified Nanogingivalaceae)
The steps and any description are KEGG's general ones. This genome's genes are matched to them by orthology.
Only part of this genome's gene assignments is listed here.
Class: Cellular Processes > Cell growth and death

## Genes
dnaK (HXK95_002995): molecular chaperone DnaK [K04043]
